Organism: Ficedula albicollis. Proteins placed by automatic annotation (unreviewed entries).

Member: tRNA carboxymethyluridine synthase (EC 2.3.1.311). Genes: ENSFALG00000010714.2 (U3K839)
  uridine(34) in tRNA + acetyl-CoA + S-adenosyl-L-methionine + H2O = 5-(carboxymethyl)uridine(34) in tRNA + 5'-deoxyadenosine + L-methionine + CoA + 2 H(+) [RHEA:61020]
Other members. Genes: ELP1 (U3JES9), URM1 (U3JF59), ELP2 (U3JRE4), ELP4 (U3K8I8), ELP6 (A0A803WCQ1)

Pathway: 5-methoxycarbonylmethyl-2-thiouridine-tRNA biosynthesis (trna modification) in Ficedula albicollis.
